Penicillium chrysogenum (RamanLab/Metabolic-Modelling-of-the-ISS-Microbiome): Glutathione metabolism
Organism: Penicillium chrysogenum
9 reactions and 14 genes.
The model file names no subsystems; reactions are grouped by the subsystem or pathway that their identifiers have in BiGG, VMH, KEGG or MetaCyc, so a group may be only a fragment of its pathway.

- Isocitrate + NADP => 2-Oxoglutarate + CO2 + NADPH in the cytosol. Isocitrate:NADP+ oxidoreductase (decarboxylating) (EC 1.1.1.42), encoded by EN45_058120. Rhea 19632; KEGG R00267; MetaNetX MNXR100781.
- Isocitrate + NADP => 2-Oxoglutarate + CO2 + NADPH in the m0. Isocitrate:NADP+ oxidoreductase (decarboxylating) (EC 1.1.1.42), encoded by EN45_058120. Rhea 19632; KEGG R00267; MetaNetX MNXR100781.
- 5-Oxoproline + ATP + 2 H2O => ADP + L-Glutamate + Phosphate in the cytosol. 5-oxo-L-proline amidohydrolase (ATP-hydrolysing) (EC 3.5.2.9), encoded by EN45_050930 and EN45_010680 and EN45_004990 and EN45_029450 and EN45_104420. Rhea 10349, 10351; KEGG R00251; MetaNetX MNXR138674.
- ATP + L-Cysteine + L-Glutamate => ADP + gamma-Glutamylcysteine + Phosphate in the cytosol. L-Glutamate:L-cysteine gamma-ligase (ADP-forming) (EC 6.3.2.2), encoded by EN45_114560. Rhea 13288, 13286; KEGG R00894; MetaNetX MNXR100074, MNXR141849.
- ATP + gamma-Glutamylcysteine + Glycine => ADP + Phosphate + GSH in the cytosol. gamma-L-Glutamyl-L-cysteine:glycine ligase (ADP-forming) (EC 6.3.2.3), encoded by EN45_079470. Rhea 13560, 13558; KEGG R00497; MetaNetX MNXR100450, MNXR141837.
- H2O2 + 2 GSH => 2 H2O + Oxidized glutathione in the cytosol. Glutathione:hydrogen-peroxide oxidoreductase (EC 1.11.1.9), encoded by EN45_020610. Rhea 16834, 16836; KEGG R00274; MetaNetX MNXR100446.
- NADPH + Oxidized glutathione => NADP + 2 GSH in the cytosol. glutathione:NADP+ oxidoreductase (EC 1.8.1.7, 1.6.4.2), encoded by EN45_036280. Rhea 11743, 11742; KEGG R00115; MetaNetX MNXR100098.
- H2O + GSH => Cys-Gly + L-Glutamate in the cytosol. gamma-glutamyltranspeptidase (EC 3.4.19.13, 2.3.2.2), encoded by EN45_072190 and EN45_101350. Rhea 28810; KEGG R00494; MetaNetX MNXR100136.
- Cys-Gly + H2O => L-Cysteine + Glycine in the cytosol. L-cysteinylglycine dipeptidase (EC 3.4.13.-, 3.4.11.2, 3.4.11.1, 3.4.13.18, 3.4.11.23), encoded by EN45_022060 and EN45_015190. Rhea 28784, 28786; KEGG R00899; MetaNetX MNXR95828.

Genes: EN45_058120, EN45_020610, EN45_114560, EN45_079470, EN45_072190, EN45_101350, EN45_036280, EN45_022060, EN45_015190, EN45_050930, EN45_010680, EN45_004990, EN45_029450, EN45_104420